Organism: Trinickia violacea. Proteins placed by automatic annotation (unreviewed entries).

Other members. Genes: FAZ95_13380 (A0A4P8IMB2)

Pathway: L-methionine biosynthesis via salvage pathway (amino-acid biosynthesis) in Trinickia violacea.
